Organism: Actinocrispum wychmicini. Proteins placed by automatic annotation (unreviewed entries).

Sub-pathway: L-valine from pyruvate
Step 1 of 4: acetolactate synthase (EC 2.2.1.6). Genes: EV192_106538 (A0A4R2JC12), EV192_106539 (A0A4R2JFQ0)
  2 pyruvate + H(+) = (2S)-2-acetolactate + CO2 [RHEA:25249]
Step 2 of 4: ketol-acid reductoisomerase (NADP(+)) (EC 1.1.1.86); ketol-acid reductoisomerase [NAD(P)(+)] (EC 1.1.1.383). Genes: ilvC (EV192_106537, A0A4V2S6R1)
  (2R)-2,3-dihydroxy-3-methylbutanoate + NADP(+) = (2S)-2-acetolactate + NADPH + H(+) [RHEA:22068]
  (2R,3R)-2,3-dihydroxy-3-methylpentanoate + NADP(+) = (S)-2-ethyl-2-hydroxy-3-oxobutanoate + NADPH + H(+) [RHEA:13493]
Step 3 of 4: dihydroxy-acid dehydratase (EC 4.2.1.9). Genes: ilvD (EV192_106541, A0A4R2JDQ3), ilvD (EV192_10443, A0A4R2JH93)
  (2R)-2,3-dihydroxy-3-methylbutanoate = 3-methyl-2-oxobutanoate + H2O [RHEA:24809]
  (2R,3R)-2,3-dihydroxy-3-methylpentanoate = (S)-3-methyl-2-oxopentanoate + H2O [RHEA:27694]
Step 4 of 4: branched-chain-amino-acid transaminase (EC 2.6.1.42). Genes: EV192_11696 (A0A4R2IRV5)
  L-isoleucine + 2-oxoglutarate = (S)-3-methyl-2-oxopentanoate + L-glutamate [RHEA:24801]
  L-valine + 2-oxoglutarate = 3-methyl-2-oxobutanoate + L-glutamate [RHEA:24813]
  L-leucine + 2-oxoglutarate = 4-methyl-2-oxopentanoate + L-glutamate [RHEA:18321]

Pathway: L-valine biosynthesis (amino-acid biosynthesis) in Actinocrispum wychmicini.
